Organism: Roseibium album. Proteins placed by automatic annotation (unreviewed entries).

Sub-pathway: L-kynurenine from L-tryptophan
Step 1 of 2: tryptophan 2,3-dioxygenase (EC 1.13.11.11). Genes: kynA (LA5096_02768, A0A0M7ABF1)
  L-tryptophan + O2 = N-formyl-L-kynurenine [RHEA:24536]

Pathway: L-tryptophan degradation via kynurenine pathway (amino-acid degradation) in Roseibium album.
